Organism: Gottschalkia purinilytica. Proteins placed by automatic annotation (unreviewed entries).

Sub-pathway: prephenate from chorismate
Step 1 of 1: chorismate mutase (EC 5.4.99.5); prephenate dehydratase (EC 4.2.1.51). Genes: pheA (CLPU_1c01560, A0A0L0WEY5)
  chorismate = prephenate [RHEA:13897]
  prephenate + H(+) = 3-phenylpyruvate + CO2 + H2O [RHEA:21648]

Pathway: prephenate biosynthesis (metabolic intermediate biosynthesis) in Gottschalkia purinilytica.
